MRPL16: predicted functional interactions
Reactome functional interaction network. Organism: Homo sapiens.

MRPL16 has a predicted functional interaction (classifier score) with LARP1 (0.92), MTG1 (0.90), RPL13 (0.92), RPL18 (0.88), RPL27A (0.90), RPL31 (0.89), RPL35 (0.92), RPL36AL (0.89), RPL37 (0.90), RPL9 (0.93), RPS15A (0.89), TSFM (0.89).